A KEGG organism pathway
Organism: Lactobacillus sp. wkB8 (Prokaryotes > Bacteria > Bacilli > Lactobacillus)
Derived from the reference map by orthology, which does not show that the pathway is active here.
Only part of this genome's gene assignments is listed here.

## Interactions and regulation (reference wiring, genes placed by orthology)
* LACWKB8_0375 [penP] inhibits beta-Lactam antibiotics.
* beta-Lactam antibiotics inhibits LACWKB8_0948 [mrcA], LACWKB8_1234 [pbp2A] and LACWKB8_0559 [abcA].

## Genes
* LACWKB8_0948: Multimodular transpeptidase-transglycosylase [K05366; EC 2.4.99.28, 3.4.16.4]
* LACWKB8_1234: Multimodular transpeptidase-transglycosylase [K12555; EC 2.4.99.28, 3.4.16.4]
* LACWKB8_0375: Beta-lactamase class A [K17836; EC 3.5.2.6]
* LACWKB8_0559: Lipid A export ATP-binding/permease protein MsbA [K18104; EC 7.6.2.2]

The pathway described above: beta-Lactam resistance - Lactobacillus sp. wkB8
KEGG pathway law01501
Class: Human Diseases > Drug resistance: antimicrobial
